Organism: Oryza sativa Kitaake
Source: MapMan bin assignment (PLAZA 5.0)

TRNA deaminase (1):
OsKitaake04g314200

TAD2-TAD3 tRNA deaminase complex (2):
OsKitaake03g160000 OsKitaake09g011400

MapMan bin: RNA processing > RNA modification > adenosine deamination
Identifier: 16.5.1
Parent bin: RNA processing > RNA modification
Child terms with annotated genes: RNA processing > RNA modification > adenosine deamination > tRNA adenosine deaminase (TAD1) (1); RNA processing > RNA modification > adenosine deamination > TAD2-TAD3 tRNA adenosine deaminase complex (2)
